# Protein export - Herbiconiux sp. L3-i23
KEGG pathway heh03060
Organism: Herbiconiux sp. L3-i23 (Prokaryotes > Bacteria > Actinomycetota > Herbiconiux)
Genes are placed on KEGG's reference pathway by orthology. The organism may not use every step.
Class: Genetic Information Processing > Folding, sorting and degradation

The protein export is the active transport of proteins from the cytoplasm to the exterior of the cell, or to the periplasmic compartment in Gram-negative bacteria. The sec dependent pathway is the general protein export system that transports newly synthesized proteins into or across the cell membrane. The translocation channel is formed from a conserved trimeric membrane protein complex, called the Sec61/SecY complex. The twin-arginine translocation (Tat) pathway is another protein transport system that transports folded proteins in bacteria, archaea, and chloroplasts. Many Tat systems comprise three functionally different membrane proteins, TatA, TatB, and TatC, but TatA and TatE seem to have overlapping functions, with TatA having by far the more important role.

Genes:
  secY (L3i23_26390): protein translocase subunit SecY [K03076]
  secE (L3i23_01700): protein translocase subunit SecE [K03073]
  L3i23_15050: hypothetical protein [K03075]
  secD (L3i23_15840): protein translocase subunit SecD [K03072]
  secF (L3i23_15830): protein-export membrane protein SecF [K03074]
  L3i23_07370: hypothetical protein [K03217]
  L3i23_29820: membrane protein insertase YidC [K03217]
  secA (L3i23_04710): protein translocase subunit SecA [K03070; EC 7.4.2.8]
  L3i23_06720: hypothetical protein [K03106; EC 3.6.5.4]
  L3i23_06670: hypothetical protein [K03110]
  L3i23_14170: hypothetical protein [K03116]
  L3i23_06850: signal peptidase I [K03100; EC 3.4.21.89]
  L3i23_11880: hypothetical protein [K03101; EC 3.4.23.36]
